ADP-L-glycero-beta-D-manno-heptose biosynthesis in Vibrio ziniensis

Class: Nucleotide-sugar biosynthesis. Proteins placed by automatic annotation (unreviewed entries).

Sub-pathway: ADP-L-glycero-beta-D-manno-heptose from D-glycero-beta-D-manno-heptose 7-phosphate
Step 1 of 4: D-glycero-beta-D-manno-heptose-7-phosphate kinase (EC 2.7.1.167); D-glycero-beta-D-manno-heptose 1-phosphate adenylyltransferase (EC 2.7.7.70). Genes: hldE (G5S32_02305, A0A6G7CFG6)
  D-glycero-beta-D-manno-heptose 7-phosphate + ATP = D-glycero-beta-D-manno-heptose 1,7-bisphosphate + ADP + H(+) [RHEA:27473]
  D-glycero-beta-D-manno-heptose 1-phosphate + ATP + H(+) = ADP-D-glycero-beta-D-manno-heptose + diphosphate [RHEA:27465]
Step 4 of 4: ADP-glyceromanno-heptose 6-epimerase (EC 5.1.3.20). Genes: rfaD (G5S32_14005, A0A6G7CLP6)
  ADP-D-glycero-beta-D-manno-heptose = ADP-L-glycero-beta-D-manno-heptose [RHEA:17577]
